Clusters of the STRING functional association network
Organism: Ornithorhynchus anatinus
Each line gives the genes, then the name.

ANTXR2, SH3BP5, CLSTN3, ANTXRL, F6UEV7_ORNAN, ANTXR1, F7ET41_ORNAN, F6R0H5_ORNAN, CLSTN3-2, K7EBG3_ORNAN -> Mixed, incl. Anthrax receptor extracellular domain, and Positive regulation of protein localization to synapse
ANTXRL, F6UEV7_ORNAN, ANTXR1, F6R0H5_ORNAN, K7EBG3_ORNAN -> Anthrax receptor extracellular domain, and Von Willebrand factor type A domain
ANTXR2, SH3BP5, CLSTN3, F7ET41_ORNAN, CLSTN3-2 -> Positive regulation of protein localization to synapse, and Anthrax receptor C-terminus region
F6YVC6_ORNAN, CAPG, PRSS35, F6TR97_ORNAN, RCN3, PRRG2, F6WVR0_ORNAN, TGFBI, PRSS23, EFEMP2, RCN1, F7G7F6_ORNAN -> Mostly uncharacterized, incl. TGF beta-induced protein/periostin, and Elastic fiber
F6YVC6_ORNAN, PRSS35, PRSS23, EFEMP2, RCN1 -> Mixed, incl. Elastic fiber, and Helix-loop-helix DNA-binding domain
MXRA8, F7AW68_ORNAN, F7EAC6_ORNAN, TMEM255B, LDLRAD3 -> Mixed, incl. FAM70 protein, and Transmembrane protein 55A
ART5, F6U8L3_ORNAN, F6S560_ORNAN, F6PY53_ORNAN, F7CJS4_ORNAN, SLC38A10, TMCC3, KLHDC3, MEA1, MFAP3L-2, TCP11, FAXC, F7F5I5_ORNAN, SPATA4, F7CWT2_ORNAN, F7FKV7_ORNAN, TSPAN33, DSTYK, TM6SF2, TMEM182, F6U0W9_ORNAN, TMCC2, LRRC3B, FAM177A1, FAM135B, TCP11L1, DEPDC7, QSER1, PRRG4, TMTC2, F7BS11_ORNAN, TM6SF1, PCNT, GRAMD4, PRR11, SHISAL2B, F6Y8K2_ORNAN, F6RVP5_ORNAN, K7EBU1_ORNAN, K7EC53_ORNAN, K7EE77_ORNAN, K7EFD5_ORNAN, FANK1 -> Mostly uncharacterized, incl. T-complex protein 11, and Predicted transmembrane and coiled-coil 2 protein
F6PY53_ORNAN, TMCC3, KLHDC3, MEA1, TCP11, FAXC, SPATA4, F7CWT2_ORNAN, DSTYK, TMCC2, FAM177A1, FAM135B, TCP11L1, DEPDC7, QSER1, PRRG4, TMTC2, F7BS11_ORNAN, F6RVP5_ORNAN, K7EC53_ORNAN, K7EFD5_ORNAN, FANK1 -> Mixed, incl. T-complex protein 11, and Predicted transmembrane and coiled-coil 2 protein
FAXC, DSTYK, TCP11L1, DEPDC7, QSER1, PRRG4, TMTC2, F6RVP5_ORNAN -> Mixed, incl. Positive regulation of fibroblast growth factor receptor signaling pathway, and Domain of unknown function DUF4211
CNOT6L, CNOT4, CNOT9, CNOT10, CNOT6, CNOT7, TOB1, CNOT1, CNOT2, CNOT8, F6R0M1_ORNAN, CNOT11, K7E822_ORNAN, LRRC27, K7EA36_ORNAN, BTG3, K7ECS6_ORNAN -> CCR4-NOT complex
KLHDC3, MEA1, TCP11, SPATA4, K7EFD5_ORNAN, FANK1 -> Mixed, incl. T-complex protein 11, and Kelch motif
ART5, F6U8L3_ORNAN, F6S560_ORNAN, F7CJS4_ORNAN, SLC38A10, MFAP3L-2, F7F5I5_ORNAN, F7FKV7_ORNAN, TSPAN33, TM6SF2, TMEM182, F6U0W9_ORNAN, LRRC3B, TM6SF1, PCNT, GRAMD4, SHISAL2B, F6Y8K2_ORNAN, K7EBU1_ORNAN, K7EE77_ORNAN -> Mixed, incl. Transmembrane 6 superfamily member 1/2, and Negative regulation of toll-like receptor 9 signaling pathway
F6U8L3_ORNAN, F7CJS4_ORNAN, SLC38A10, MFAP3L-2, F6U0W9_ORNAN, LRRC3B, PCNT, GRAMD4, F6Y8K2_ORNAN, K7EBU1_ORNAN -> Mixed, incl. Negative regulation of toll-like receptor 9 signaling pathway, and XK-related protein
F6U0W9_ORNAN, LRRC3B, PCNT, GRAMD4, F6Y8K2_ORNAN -> Negative regulation of toll-like receptor 9 signaling pathway, and Negative regulation of toll-like receptor signaling pathway
CNOT6L, CNOT4, CNOT9, CNOT10, CNOT6, CNOT7, CNOT1, CNOT2, CNOT8, F6R0M1_ORNAN, CNOT11, K7E822_ORNAN, K7ECS6_ORNAN -> CCR4-NOT complex
CNOT6L, CNOT10, CNOT6, CNOT7, CNOT1, CNOT11 -> CCR4-NOT complex
TSPAN33, TM6SF2, TMEM182, TM6SF1, SHISAL2B, K7EE77_ORNAN -> Mixed, incl. Transmembrane 6 superfamily member 1/2, and Negative regulation of syncytium formation by plasma membrane fusion
CDKL3, SNX14, F6T3T4_ORNAN, BVES, PDZD4, SPHKAP, MDM1, PLBD1, CEP19, SNX13, PHF20L1, F6RR96_ORNAN, F7DUL1_ORNAN, BZW2, ANKMY2, TSPAN13, CDKL1, CDKL4, LMAN2L, ANKRD10, F7FIX2_ORNAN, F7B1X8_ORNAN, K7E8E6_ORNAN, SNX25, FGFR1OP, K7EBD6_ORNAN, PACS1, K7ED12_ORNAN, BZW1, K7EG34_ORNAN, K7EH27_ORNAN -> Mostly uncharacterized, incl. PXA domain, and BZW1/2, W2 domain
SNX14, F6T3T4_ORNAN, MDM1, SNX13, PHF20L1, F6RR96_ORNAN, F7DUL1_ORNAN, BZW2, ANKMY2, TSPAN13, LMAN2L, F7FIX2_ORNAN, F7B1X8_ORNAN, SNX25, K7EBD6_ORNAN, K7ED12_ORNAN, BZW1, K7EH27_ORNAN -> Mixed, incl. PXA domain, and BZW1/2, W2 domain
PHF20L1, F6RR96_ORNAN, BZW2, ANKMY2, TSPAN13, LMAN2L, F7FIX2_ORNAN, F7B1X8_ORNAN, BZW1, K7EH27_ORNAN -> Mixed, incl. BZW1/2, W2 domain, and Protein of unknown function (DUF3776)
PHF20L1, ANKMY2, TSPAN13, LMAN2L, K7EH27_ORNAN -> Mixed, incl. Protein of unknown function (DUF3776), and Legume-like lectin
F6RR96_ORNAN, BZW2, F7FIX2_ORNAN, F7B1X8_ORNAN, BZW1 -> BZW1/2, W2 domain, and Regulation of translational initiation
SNX14, SNX13, F7DUL1_ORNAN, SNX25, K7EBD6_ORNAN, K7ED12_ORNAN -> Sorting nexin C terminal, and PXA domain
CDKL3, BVES, PDZD4, SPHKAP, PLBD1, CEP19, CDKL1, CDKL4, ANKRD10, K7E8E6_ORNAN, FGFR1OP, PACS1, K7EG34_ORNAN -> Mixed, incl. Cyclin-dependent protein kinase activity, and Popeye protein conserved region
CDKL3, BVES, CEP19, ANKRD10, FGFR1OP, K7EG34_ORNAN -> Mixed, incl. Popeye protein conserved region, and Protein tyrosine kinase inhibitor activity
PDZD4, SPHKAP, PLBD1, CDKL1, CDKL4, K7E8E6_ORNAN -> Mixed, incl. A-kinase anchor 110kDa, C-terminal, and A-kinase anchor protein 110 kDa (AKAP 110)
F6RFP1_ORNAN, FNTA, FAM3D, CHURC1, ICMT, POPDC3, LOC100087236, FOPNL, BMERB1, TXNDC12, F6SQ04_ORNAN, PIBF1, TBCCD1, CRTAM, KLHL36, FAM92B, F6U411_ORNAN, PGGT1B, ANO8, AKNA, F6ZQ95_ORNAN, F6YSP0_ORNAN, F6SLZ7_ORNAN, ENSOANP00000029244, K7E805_ORNAN, K7E8N5_ORNAN, ZMPSTE24, K7EDT0_ORNAN, K7EFI9_ORNAN -> Mixed, incl. Protein farnesyltransferase complex, and Negative regulation of fatty acid biosynthetic process
FAM3D, LOC100087236, FOPNL, BMERB1, TXNDC12, F6SQ04_ORNAN, PIBF1, KLHL36, FAM92B, AKNA, F6ZQ95_ORNAN, F6SLZ7_ORNAN, ENSOANP00000029244, K7E805_ORNAN, K7E8N5_ORNAN, K7EDT0_ORNAN -> Mixed, incl. Negative regulation of fatty acid biosynthetic process, and Plasma-membrane choline transporter
FAM3D, TXNDC12, PIBF1, KLHL36, FAM92B, AKNA, F6ZQ95_ORNAN, F6SLZ7_ORNAN, K7E805_ORNAN, K7E8N5_ORNAN, K7EDT0_ORNAN -> Mixed, incl. interleukin-4 receptor binding, and Plasma-membrane choline transporter
TXNDC12, PIBF1, AKNA, F6ZQ95_ORNAN, F6SLZ7_ORNAN -> interleukin-4 receptor binding, and Thioredoxin-like
LOC100087236, FOPNL, BMERB1, F6SQ04_ORNAN, ENSOANP00000029244 -> Mixed, incl. Carbohydrate-binding-like fold, and FGFR1 oncogene partner (FOP), N-terminal dimerisation domain
F6RFP1_ORNAN, FNTA, CHURC1, ICMT, POPDC3, TBCCD1, CRTAM, F6U411_ORNAN, PGGT1B, ANO8, F6YSP0_ORNAN, ZMPSTE24, K7EFI9_ORNAN -> Mixed, incl. Protein farnesyltransferase complex, and CAAX-box protein processing
F6RFP1_ORNAN, FNTA, CHURC1, ICMT, F6U411_ORNAN, PGGT1B, ZMPSTE24 -> Protein farnesyltransferase complex, and CAAX-box protein processing
POPDC3, TBCCD1, CRTAM, F6YSP0_ORNAN, K7EFI9_ORNAN -> Maintenance of Golgi location, and Popeye protein conserved region
F7F448_ORNAN, APOBEC2, C1orf112, SHCBP1L, APOBEC4, RSPRY1-2, F6TTH3_ORNAN, RBM46, TPRA1, PRSS27, F7E562_ORNAN, CKAP4, RSPRY1-3, A1CF, RAVER2, HSF5, RBM47, ZDHHC2, MTURN, PLEKHA8, FKBP14, S1PR2, SLC17A5, F7FTT7_ORNAN, F7BLM5_ORNAN, SNX20, ARL2BP, RSPRY1, THUMPD3, ZDHHC15, F6V706_ORNAN, SETD5, F6QWX3_ORNAN, RCBTB1, F6WQA4_ORNAN, F7G248_ORNAN, F7EK98_ORNAN, F6SSC2_ORNAN, MROH6, ZFYVE28, K7E861_ORNAN, APOBEC1, PLEKHA8-2, K7EFU8_ORNAN -> Mostly uncharacterized, incl. mRNA Editing, and Protein-cysteine S-myristoyltransferase activity
APOBEC2, C1orf112, SHCBP1L, APOBEC4, RBM46, PRSS27, F7E562_ORNAN, A1CF, RAVER2, HSF5, RBM47, S1PR2, F7FTT7_ORNAN, F7BLM5_ORNAN, F6QWX3_ORNAN, F6WQA4_ORNAN, F7G248_ORNAN, F7EK98_ORNAN, MROH6, ZFYVE28, APOBEC1, K7EFU8_ORNAN -> Mixed, incl. mRNA Editing, and Negative regulation of epidermal growth factor-activated receptor activity
APOBEC2, C1orf112, APOBEC4, RBM46, A1CF, RAVER2, RBM47, S1PR2, F7FTT7_ORNAN, F6QWX3_ORNAN, ZFYVE28, APOBEC1, K7EFU8_ORNAN -> Mixed, incl. mRNA Editing, and Mesodermal cell migration
APOBEC2, APOBEC4, A1CF, RBM47, APOBEC1 -> Formation of the Editosome
RBM46, F7FTT7_ORNAN, F6QWX3_ORNAN, ZFYVE28, K7EFU8_ORNAN -> Mixed, incl. Double strand RNA binding domain from DEAD END PROTEIN 1, and 3-5 exonuclease
SHCBP1L, PRSS27, HSF5, F7BLM5_ORNAN, F7G248_ORNAN -> Mixed, incl. Cold-shock DNA-binding domain, and Right handed beta helix domain
